L-phenylalanine degradation in Anseranas semipalmata

Class: Amino-acid degradation. Proteins placed by automatic annotation (unreviewed entries).

Sub-pathway: acetoacetate and fumarate from L-phenylalanine
Step 1 of 6: phenylalanine 4-monooxygenase (EC 1.14.16.1). Genes: Pah (ANSSEM_R08087, A0A7K9VP37)
  (6R)-L-erythro-5,6,7,8-tetrahydrobiopterin + L-phenylalanine + O2 = (4aS,6R)-4a-hydroxy-L-erythro-5,6,7,8-tetrahydrobiopterin + L-tyrosine [RHEA:20273]
Step 2 of 6: tyrosine transaminase (EC 2.6.1.5); aromatic-amino-acid transaminase (EC 2.6.1.57). Genes: Tat (ANSSEM_R11214, A0A7K9UUL4)
  L-tyrosine + 2-oxoglutarate = 3-(4-hydroxyphenyl)pyruvate + L-glutamate [RHEA:15093]
Step 4 of 6: homogentisate 1,2-dioxygenase (EC 1.13.11.5). Genes: Hgd (ANSSEM_R11589, A0A7K9V2J8)
  homogentisate + O2 = 4-maleylacetoacetate + H(+) [RHEA:15449]
Step 5 of 6: maleylacetoacetate isomerase (EC 5.2.1.2); glutathione transferase (EC 2.5.1.18). Genes: Gstz1 (ANSSEM_R06596, A0A7K9UNT7)
  4-maleylacetoacetate = 4-fumarylacetoacetate [RHEA:14817]
  RX + glutathione = an S-substituted glutathione + a halide anion + H(+) [RHEA:16437]
Step 6 of 6: fumarylacetoacetase (EC 3.7.1.2). Genes: Fah (ANSSEM_R10715, A0A7K9VB80)
  4-fumarylacetoacetate + H2O = acetoacetate + fumarate + H(+) [RHEA:10244]
